Base excision repair - Haliaeetus albicilla (white-tailed eagle)
KEGG pathway hald03410
Organism: Haliaeetus albicilla (white-tailed eagle) (Eukaryotes > Animals > Birds > Accipitriformes)
Genes are placed on KEGG's reference pathway by orthology. The organism may not use every step.
Class: Genetic Information Processing > Replication and repair

Base excision repair (BER) is the predominant DNA damage repair pathway for the processing of small base lesions, derived from oxidation and alkylation damages. BER is normally defined as DNA repair initiated by lesion-specific DNA glycosylases and completed by either of the two sub-pathways: short-patch BER where only one nucleotide is replaced and long-patch BER where 2-13 nucleotides are replaced. Each sub-pathway of BER relies on the formation of protein complexes that assemble at the site of the DNA lesion and facilitate repair in a coordinated fashion. This process of complex formation appears to provide an increase in specificity and efficiency to the BER pathway, thereby facilitating the maintenance of genome integrity by preventing the accumulation of highly toxic repair intermediates.

## Genes
* NEIL2 (104320995): endonuclease 8-like 2 [K10568; EC 3.2.2.-, 4.2.99.18]
* NEIL3 (104316568): endonuclease 8-like 3 [K10569; EC 3.2.2.-, 4.2.99.18]
* UNG (104311634): uracil-DNA glycosylase [K03648; EC 3.2.2.27]
* MPG (104316417): DNA-3-methyladenine glycosylase [K03652; EC 3.2.2.21]
* MBD4 (104318494): methyl-CpG-binding domain protein 4 isoform X1 [K10801; EC 3.2.2.-]
* TDG (104315053): G/T mismatch-specific thymine DNA glycosylase isoform X1 [K20813; EC 3.2.2.29]
* TDP1 (104320349): tyrosyl-DNA phosphodiesterase 1 [K10862; EC 3.1.4.-]
* POLB (104310864): DNA polymerase beta [K02330; EC 2.7.7.7, 4.2.99.-]
* POLL (104319721): DNA polymerase lambda [K03512; EC 2.7.7.7, 4.2.99.-]
* HMGB1 (104318681): high mobility group protein B2 [K10802]
* PARP1 (104313362): LOW QUALITY PROTEIN: poly [ADP-ribose] polymerase 1 [K24070; EC 2.4.2.30]
* PARP3 (104317763): poly [ADP-ribose] polymerase 3 [K10798; EC 2.4.2.-]
* PARG (104319606): poly(ADP-ribose) glycohydrolase-like [K07759; EC 3.2.1.143]
* ADPRS (104317030): poly(ADP-ribose) glycohydrolase ARH3 [K11687; EC 3.2.1.143]
* APTX (104317211): aprataxin isoform X1 [K10863; EC 3.6.1.70, 3.6.1.71, 3.6.1.72]
* POLG2 (104323941): DNA polymerase subunit gamma-2, mitochondrial [K02333]
* LIG3 (104313157): DNA ligase 3 [K10776; EC 6.5.1.1]
* POLD3 (104323377): LOW QUALITY PROTEIN: DNA polymerase delta subunit 3 [K03504]
* POLE2 (104311113): DNA polymerase epsilon subunit 2 [K02325; EC 2.7.7.7]
* POLE3 (104322184): DNA polymerase epsilon subunit 3 [K02326; EC 2.7.7.7]
* PCNA (104322180): proliferating cell nuclear antigen [K04802]
* RFC1 (104321589): replication factor C subunit 1 [K10754]
* RFC4 (104321705): replication factor C subunit 4 [K10755]
* RFC2 (104321768): replication factor C subunit 2 [K10755]
* RFC3 (104321108): replication factor C subunit 3 [K10756]
* FEN1 (104324588): flap endonuclease 1 [K04799; EC 3.1.-.-]
